Organism: Setaria italica
Source: MapMan bin assignment (PLAZA 5.0)

Genes assigned to this bin (1):
- Seita.5G460600

MapMan bin: Photosynthesis > photophosphorylation > chlororespiration > NADH dehydrogenase-like (NDH) complex > subcomplex A > component NdhO
Identifier: 1.1.8.1.2.8
Parent bin: Photosynthesis > photophosphorylation > chlororespiration > NADH dehydrogenase-like (NDH) complex > subcomplex A
